Gemmobacter-aquarius (paromita98/RECONSTRUCTION-OF-GENOME-SCALE-METABOLIC-MODEL): 5-methoxybenzimidazolyl adenosylcobamide biosynthesis from adenosylcobinamide-GDP
Organism: Paragemmobacter aquarius
6 reactions and 1 gene.

1. Nicotinate-nucleotide:dimethylbenzimidazole phospho-D-ribosyltransferase (rxn02897_c0), EC 2.4.2.21
   Nicotinate ribonucleotide + Dimethylbenzimidazole ⇌ H+ + Niacin + alpha-Ribazole 5'-phosphate  (cytosol)
   Genes: NZ_CP028918_1_2581903_2580986

2. alpha-ribazole 5-phosphate phosphatase (rxn03150_c0), EC 3.1.3.73
   H2O + alpha-Ribazole 5'-phosphate → Phosphate + alpha-Ribazole  (cytosol)

3. Adenosylcobalamin 5'-phosphate synthase (rxn03538_c0), EC 2.7.8.26
   alpha-Ribazole + Adenosylcobinamide-GDP ⇌ H+ + GMP + Calomide  (cytosol)

4. Nicotinate-nucleotide 5-hydroxybenzimidazole phosphoribosyltransferase (rxn10582_c0), EC 2.4.2.21
   Nicotinate ribonucleotide + 5-hydroxybenzimidazole → H+ + Niacin + N1-(5-Phospho-alpha-D-ribosyl)-5-hydroxybenzimidazole  (cytosol)
   Genes: NZ_CP028918_1_2581903_2580986

5. adenosylcobinamide-GDP ribazoletransferase (rxn46006_c0), EC 2.7.8.26
   Adenosylcobinamide-GDP + N1-(5-Phospho-alpha-D-ribosyl)-5-hydroxybenzimidazole → H+ + GMP + Coalpha-[alpha-(5-hydroxybenzimidazolyl)]-Cobeta-adenosylcobamide 5'-phosphate  (cytosol)

6. adenosylcobalamin/?-ribazole phosphatase (rxn48494_c0), EC 3.1.3.73
   H2O + Coalpha-[alpha-(5-hydroxybenzimidazolyl)]-Cobeta-adenosylcobamide 5'-phosphate → Phosphate + Coalpha-[alpha-(5-hydroxybenzimidazolyl)]-Cobeta-adenosylcobamide  (cytosol)